N(7)-methylguanine-tRNA biosynthesis in Alcanivorax profundi

Class: tRNA modification. Proteins placed by automatic annotation (unreviewed entries).

Member: tRNA (guanine(46)-N(7))-methyltransferase (EC 2.1.1.33). Genes: trmB (D4A39_07455, A0A418XZ47)
  guanosine(46) in tRNA + S-adenosyl-L-methionine = N(7)-methylguanosine(46) in tRNA + S-adenosyl-L-homocysteine [RHEA:42708]
